Organism: Physcomitrium patens
Source: MapMan bin assignment (MapMan store resource 542)

Genes assigned to this bin (2):
- pp3c6_22140v3.1
- pp3c5_5150v3.1

MapMan bin: Photosynthesis > calvin cycle > sedoheptulose-1,7-bisphosphatase
Identifier: 1.2.8
Parent bin: Photosynthesis > calvin cycle
